A KEGG organism pathway
Organism: Clostridium felsineum DSM 794 (Prokaryotes > Bacteria > Clostridia > Clostridium)
Genes are placed on KEGG's reference pathway by orthology. The organism may not use every step.

Reactions
- L-Selenocysteine => L-Alanine + Hydrogen selenide. L-Selenocysteine + Reduced acceptor <=> Hydrogen selenide + L-Alanine + Acceptor (R03599, EC 4.4.1.16). Catalysed by cysteine desulfurase / selenocysteine lyase: sufS_1 (CLFE_005940).
- Selenate => Adenylyl selenate. ATP + Selenate <=> Diphosphate + Adenylyl selenate (R04929, EC 2.7.7.4). Catalysed by sulfate adenylyltransferase subunit 1: cysNC (CLFE_000060); sulfate adenylyltransferase subunit 2: cysD (CLFE_000070).
- L-Selenocysteine => L-Selenocystathionine. O-Phosphorylhomoserine + L-Selenocysteine <=> L-Selenocystathionine + Orthophosphate (R04944, EC 2.5.1.48). Catalysed by cystathionine gamma-synthase: mccB_2 (CLFE_041620).
- L-Selenocystathionine => Selenohomocysteine. L-Selenocystathionine + H2O <=> Selenohomocysteine + Ammonia + Pyruvate (R04941, EC 4.4.1.13). Catalysed by cysteine-S-conjugate beta-lyase: mccB_1 (CLFE_015560), metC (CLFE_041610); cysteine-S-conjugate beta-lyase: patB_1 (CLFE_035490), patB_2 (CLFE_039080).
- Selenohomocysteine => L-Selenomethionine. Selenohomocysteine + 5-Methyltetrahydropteroyltri-L-glutamate <=> L-Selenomethionine + Tetrahydropteroyltri-L-glutamate (R09365, EC 2.1.1.13). Catalysed by 5-methyltetrahydrofolate--homocysteine methyltransferase: metH (CLFE_037890); methionine synthase / methylenetetrahydrofolate reductase (NADH): yitJ (CLFE_042750).
- L-Selenocysteine => L-Selenocystathionine. O-Succinyl-L-homoserine + L-Selenocysteine <=> L-Selenocystathionine + Succinate (R04946, EC 2.5.1.48). Catalysed by cystathionine gamma-synthase: mccB_2.
- Selenite => Hydrogen selenide. Hydrogen selenide + 3 NADP+ + 3 H2O <=> Selenite + 3 NADPH + 5 H+ (R03596, EC 1.8.1.9). Catalysed by thioredoxin reductase (NADPH): trxB_1 (CLFE_008420), trxB_2 (CLFE_025520), trxB_3 (CLFE_034330).
- Methylselenic acid => Methaneselenol. 2 NADPH + 2 H+ + Methylselenic acid <=> 2 NADP+ + 2 H2O + Methaneselenol (R09372, EC 1.8.1.9). Catalysed by thioredoxin reductase (NADPH): trxB_1, trxB_2, trxB_3.

This pathway is Selenocompound metabolism - Clostridium felsineum DSM 794.
KEGG pathway cfb00450
Class: Metabolism > Metabolism of other amino acids
